chitin biosynthesis in Fistulifera solaris
Subsystem of phaeogem Fistulifera solaris, a genome-scale metabolic model of Fistulifera solaris. It holds 3 reactions and 30 genes.

1. glucose-6-phosphate isomerase
   α-D-glucose 6-phosphate <=> β-D-fructofuranose 6-phosphate  (cytosol)
   Genes: (FisN_7Lh312 and FisN_7Hh312) or (FisN_1Lh246 and FisN_1Hh246) or (FisN_12Hu384 and FisN_UnNu049) or (FisN_1Lh456 and FisN_1Hh456)

2. phosphoglucomutase / phosphopentomutase
   α-D-glucopyranose 1-phosphate <=> D-glucopyranose 6-phosphate  (cytosol)
   Genes: (FisN_21Lh270 and FisN_21Hh270) or (FisN_17Lh227 and FisN_17Hh227) or (FisN_8Lh190 and FisN_8Hh190) or (FisN_24Hh151 and FisN_24Lh151) or (FisN_21Hh099 and FisN_21Lh099)

3. chitin synthase
   UDP-N-acetyl-α-D-glucosamine + chitin => UDP + chitin  (cytosol)
   Genes: (FisN_19Hh203 and FisN_19Lh203) or (FisN_24Lh163 and FisN_24Hh163) or (FisN_22Lh234 and FisN_7Lh042 and FisN_7Hh042 and FisN_5Hh240 and FisN_5Hh239 and FisN_22Hh234 and FisN_5Lh240 and FisN_5Lh239)

Genes: FisN_19Hh203, FisN_19Lh203, FisN_24Lh163, FisN_24Hh163, FisN_22Lh234, FisN_7Lh042, FisN_7Hh042, FisN_5Hh240, FisN_5Hh239, FisN_22Hh234, FisN_5Lh240, FisN_5Lh239, FisN_7Lh312, FisN_7Hh312, FisN_1Lh246, FisN_1Hh246, FisN_12Hu384, FisN_UnNu049, FisN_1Lh456, FisN_1Hh456, FisN_21Lh270, FisN_21Hh270, FisN_17Lh227, FisN_17Hh227, FisN_8Lh190, FisN_8Hh190, FisN_24Hh151, FisN_24Lh151, FisN_21Hh099, FisN_21Lh099